Pentose phosphate pathway in Micromonospora parathelypteridis

Class: Carbohydrate degradation. Proteins placed by automatic annotation (unreviewed entries).

Sub-pathway: D-glyceraldehyde 3-phosphate and beta-D-fructose 6-phosphate from D-ribose 5-phosphate and D-xylulose 5-phosphate (non-oxidative stage)
Step 2 of 3: transaldolase (EC 2.2.1.2). Genes: tal (HNR20_000951, A0A840VKM0)
  D-sedoheptulose 7-phosphate + D-glyceraldehyde 3-phosphate = D-erythrose 4-phosphate + beta-D-fructose 6-phosphate [RHEA:17053]

Sub-pathway: D-ribulose 5-phosphate from D-glucose 6-phosphate (oxidative stage)
Step 1 of 3: glucose-6-phosphate dehydrogenase (NADP(+)) (EC 1.1.1.49); glucose-6-phosphate dehydrogenase [NAD(P)(+)] (EC 1.1.1.363). Genes: zwf (HNR20_000953, A0A840VTU9), zwf (HNR20_005228, A0A840VTW2), zwf (HNR20_006129, A0A840W6H7)
  D-glucose 6-phosphate + NADP(+) = 6-phospho-D-glucono-1,5-lactone + NADPH + H(+) [RHEA:15841]
Step 2 of 3: 6-phosphogluconolactonase (EC 3.1.1.31). Genes: pgl (HNR20_000955, A0A840VV31)
  6-phospho-D-glucono-1,5-lactone + H2O = 6-phospho-D-gluconate + H(+) [RHEA:12556]
Step 3 of 3: phosphogluconate dehydrogenase (NADP(+)-dependent, decarboxylating) (EC 1.1.1.44). Genes: HNR20_001470 (A0A840VJY1)
  6-phospho-D-gluconate + NADP(+) = D-ribulose 5-phosphate + CO2 + NADPH [RHEA:10116]
